L-proline degradation into L-glutamate in Exidia glandulosa HHB12029

Class: Amino-acid degradation. Proteins placed by automatic annotation (unreviewed entries).

Sub-pathway: L-glutamate from L-proline
Step 2 of 2: L-glutamate gamma-semialdehyde dehydrogenase (EC 1.2.1.88). Genes: EXIGLDRAFT_775010 (A0A165E4H9), EXIGLDRAFT_770148 (A0A165GYF8)
  L-glutamate 5-semialdehyde + NAD(+) + H2O = L-glutamate + NADH + 2 H(+) [RHEA:30235]
